Chorismate biosynthesis in Bifidobacterium reuteri DSM 23975

Class: Metabolic intermediate biosynthesis. Proteins placed by automatic annotation (unreviewed entries).

Sub-pathway: chorismate from D-erythrose 4-phosphate and phosphoenolpyruvate
Step 1 of 7: 3-deoxy-7-phosphoheptulonate synthase (EC 2.5.1.54). Genes: BREU_0556 (A0A087CYT9), BREU_0558 (A0A087CYU0)
  D-erythrose 4-phosphate + phosphoenolpyruvate + H2O = 7-phospho-2-dehydro-3-deoxy-D-arabino-heptonate + phosphate [RHEA:14717]
Step 2 of 7: 3-dehydroquinate synthase (EC 4.2.3.4); shikimate kinase (EC 2.7.1.71). Genes: aroB (BREU_0170, A0A087CV46)
  7-phospho-2-dehydro-3-deoxy-D-arabino-heptonate = 3-dehydroquinate + phosphate [RHEA:21968]
  shikimate + ATP = 3-phosphoshikimate + ADP + H(+) [RHEA:13121]
Step 3 of 7: 3-dehydroquinate dehydratase (EC 4.2.1.10). Genes: aroQ (BREU_0169, A0A087CV45)
  3-dehydroquinate = 3-dehydroshikimate + H2O [RHEA:21096]
Step 6 of 7: 3-phosphoshikimate 1-carboxyvinyltransferase (EC 2.5.1.19). Genes: aroA (BREU_1112, A0A087CRM7)
  3-phosphoshikimate + phosphoenolpyruvate = 5-O-(1-carboxyvinyl)-3-phosphoshikimate + phosphate [RHEA:21256]
Step 7 of 7: chorismate synthase (EC 4.2.3.5). Genes: aroC (BREU_0171, A0A087CV47)
  5-O-(1-carboxyvinyl)-3-phosphoshikimate = chorismate + phosphate [RHEA:21020]
